MapMan bin: Polyamine metabolism > putrescine biosynthesis > plastidial/nuclear pathway > arginine decarboxylase
Species: Zea mays
Database: MapMan bin assignment (MapMan store resource 537)
Identifier: 8.1.1.1
Parent bin: Polyamine metabolism > putrescine biosynthesis > plastidial/nuclear pathway

Genes assigned to this bin (2):
- LOC103638134 (arginine decarboxylase 1)
- LOC100193626 (uncharacterized LOC100193626)
